Siroheme biosynthesis in Salibacterium salarium

Class: Porphyrin-containing compound metabolism. Proteins placed by automatic annotation (unreviewed entries).

Sub-pathway: sirohydrochlorin from precorrin-2
Step 1 of 1: precorrin-2 dehydrogenase (EC 1.3.1.76). Genes: D7Z54_15295 (A0A3R9QSP1), D7Z54_19610 (A0A428N002)
  precorrin-2 + NAD(+) = sirohydrochlorin + NADH + 2 H(+) [RHEA:15613]
